# Protein translocation > nucleus > nucleocytoplasmic transport > nuclear pore complex (NPC) > outer ring > scaffold nucleoporin (NUP160)

Organism: Carpinus fangiana
Source: MapMan bin assignment (PLAZA 5.0)

Genes assigned to this bin (1):
- Cfa008545

Identifier: 23.5.1.1.1.1
Parent bin: Protein translocation > nucleus > nucleocytoplasmic transport > nuclear pore complex (NPC) > outer ring
